2-deoxy-D-ribose 1-phosphate degradation in Blautia hydrogenotrophica DSM 10507

Class: Carbohydrate degradation. Proteins placed by automatic annotation (unreviewed entries).

Sub-pathway: D-glyceraldehyde 3-phosphate and acetaldehyde from 2-deoxy-alpha-D-ribose 1-phosphate
Step 2 of 2: deoxyribose-phosphate aldolase (EC 4.1.2.4). Genes: deoC (RUMHYD_02375, C0CND6)
  2-deoxy-D-ribose 5-phosphate = D-glyceraldehyde 3-phosphate + acetaldehyde [RHEA:12821]
